L-valine biosynthesis in Agromyces intestinalis

Class: Amino-acid biosynthesis. Proteins placed by automatic annotation (unreviewed entries).

Sub-pathway: L-valine from pyruvate
Step 1 of 4: acetolactate synthase (EC 2.2.1.6). Genes: FLP10_15455 (A0A5C1YHH7), ilvN (FLP10_15460, A0A5C1YKS1)
  2 pyruvate + H(+) = (2S)-2-acetolactate + CO2 [RHEA:25249]
Step 2 of 4: ketol-acid reductoisomerase (NADP(+)) (EC 1.1.1.86); ketol-acid reductoisomerase [NAD(P)(+)] (EC 1.1.1.383). Genes: ilvC (FLP10_15465, A0A5C1YJ99)
  (2R)-2,3-dihydroxy-3-methylbutanoate + NADP(+) = (2S)-2-acetolactate + NADPH + H(+) [RHEA:22068]
  (2R,3R)-2,3-dihydroxy-3-methylpentanoate + NADP(+) = (S)-2-ethyl-2-hydroxy-3-oxobutanoate + NADPH + H(+) [RHEA:13493]
Step 3 of 4: dihydroxy-acid dehydratase (EC 4.2.1.9). Genes: ilvD (FLP10_15450, A0A5C1YJF1)
  (2R,3R)-2,3-dihydroxy-3-methylpentanoate = (S)-3-methyl-2-oxopentanoate + H2O [RHEA:27694]
  (2R)-2,3-dihydroxy-3-methylbutanoate = 3-methyl-2-oxobutanoate + H2O [RHEA:24809]
Step 4 of 4: branched-chain-amino-acid transaminase (EC 2.6.1.42). Genes: FLP10_15515 (A0A5C1YJB1)
  L-isoleucine + 2-oxoglutarate = (S)-3-methyl-2-oxopentanoate + L-glutamate [RHEA:24801]
  L-valine + 2-oxoglutarate = 3-methyl-2-oxobutanoate + L-glutamate [RHEA:24813]
  L-leucine + 2-oxoglutarate = 4-methyl-2-oxopentanoate + L-glutamate [RHEA:18321]
